MapMan bin: Protein biosynthesis > aminoacyl-tRNA synthetase activities > tryptophan-tRNA ligase
Species: Acer truncatum
Database: MapMan bin assignment (PLAZA 5.0)
Identifier: 17.2.20
Parent bin: Protein biosynthesis > aminoacyl-tRNA synthetase activities

Genes assigned to this bin (3):
- Atru.chr7.2057
- Atru.chr7.238
- Atru.chr5.3183
